# Protein biosynthesis > ribosome biogenesis > ribosome assembly > ribosomal protein arginine N-methyltransferase (PRMT3)

Organism: Ceratophyllum demersum
Source: MapMan bin assignment (PLAZA 5.0)

Genes assigned to this bin (1):
- CDE02G3921

Identifier: 17.1.4.1
Parent bin: Protein biosynthesis > ribosome biogenesis > ribosome assembly
